Organism: Carica papaya
Source: MapMan bin assignment (PLAZA 5.0)

Subgroup 1 (3):
Cpa.g.sc1.237, Cpa.g.sc52.175, Cpa.g.sc97.104

Regulatory kinase (2):
Cpa.g.sc162.35 Cpa.g.sc44.66

MapMan bin: Photosynthesis > CAM/C4 photosynthesis > phosphoenolpyruvate (PEP) carboxylase activity
Identifier: 1.4.1
Parent bin: Photosynthesis > CAM/C4 photosynthesis
Child terms with annotated genes: Photosynthesis > CAM/C4 photosynthesis > phosphoenolpyruvate (PEP) carboxylase activity > PEP carboxylase (3); Photosynthesis > CAM/C4 photosynthesis > phosphoenolpyruvate (PEP) carboxylase activity > PEP carboxylase regulatory kinase (PPCK) (2)
